Glycolysis in Puccinia graminis f. sp. tritici

Class: Carbohydrate degradation. Proteins placed by automatic annotation (unreviewed entries).

Sub-pathway: D-glyceraldehyde 3-phosphate and glycerone phosphate from D-glucose
Step 1 of 4: hexokinase (EC 2.7.1.1). Genes: HXK1_4 (PGT21_034597, A0A5B0LR69), HXK1_9 (PGT21_036515, A0A5B0NGQ3)
  a D-hexose + ATP = a D-hexose 6-phosphate + ADP + H(+) [RHEA:22740]
  D-fructose + ATP = D-fructose 6-phosphate + ADP + H(+) [RHEA:16125]
Step 2 of 4: glucose-6-phosphate isomerase (EC 5.3.1.9). Genes: PGI1_3 (PGT21_019668, A0A5B0LJA3), PGI1_1 (PGT21_019216, A0A5B0NAP5)
  alpha-D-glucose 6-phosphate = beta-D-fructose 6-phosphate [RHEA:11816]
Step 3 of 4: 6-phosphofructokinase (EC 2.7.1.11). Genes: PFK1_1 (PGT21_020560, A0A5B0PS10), PFK1_2 (PGT21_025737, A0A5B0S7L8)
  beta-D-fructose 6-phosphate + ATP = beta-D-fructose 1,6-bisphosphate + ADP + H(+) [RHEA:16109]
Step 4 of 4: fructose-bisphosphate aldolase (EC 4.1.2.13). Genes: FBA1_1 (PGT21_010700, A0A5B0M669), FBA1_2 (PGT21_011447, A0A5B0MLB9)
  beta-D-fructose 1,6-bisphosphate = D-glyceraldehyde 3-phosphate + dihydroxyacetone phosphate [RHEA:14729]

Sub-pathway: D-glyceraldehyde 3-phosphate from glycerone phosphate
Step 1 of 1: triose-phosphate isomerase (EC 5.3.1.1). Genes: TPI1_1 (PGT21_035986, A0A5B0Q098), TPI1_2 (PGT21_036839, A0A5B0QQ79)
  D-glyceraldehyde 3-phosphate = dihydroxyacetone phosphate [RHEA:18585]

Sub-pathway: pyruvate from D-glyceraldehyde 3-phosphate
Step 1 of 5: glyceraldehyde-3-phosphate dehydrogenase (phosphorylating) (EC 1.2.1.12); glyceraldehyde-3-phosphate dehydrogenase (NAD(P)(+)) (phosphorylating) (EC 1.2.1.59). Genes: PGT21_027844 (A0A5B0LYK9), PGT21_026182 (A0A5B0PTA7)
  D-glyceraldehyde 3-phosphate + phosphate + NAD(+) = (2R)-3-phospho-glyceroyl phosphate + NADH + H(+) [RHEA:10300]
Step 3 of 5: phosphoglycerate mutase (2,3-diphosphoglycerate-dependent) (EC 5.4.2.11); phosphoglycerate mutase (2,3-diphosphoglycerate-independent) (EC 5.4.2.12). Genes: GPM1_2 (PGT21_008261, A0A5B0M2Y4), PGT21_032012 (A0A5B0MFP0), GPM1_1 (PGT21_008256, A0A5B0ND66), PGT21_014400 (A0A5B0P4C3), PGT21_032673 (A0A5B0QC86), PGT21_014841 (A0A5B0QIJ3)
  (2R)-2-phosphoglycerate = (2R)-3-phosphoglycerate [RHEA:15901]
Step 4 of 5: phosphopyruvate hydratase (EC 4.2.1.11). Genes: PGT21_018503 (A0A5B0NEI4)
  (2R)-2-phosphoglycerate = phosphoenolpyruvate + H2O [RHEA:10164]
Step 5 of 5: pyruvate kinase (EC 2.7.1.40). Genes: PYK1_1 (PGT21_024208, A0A5B0ME03), PYK1_2 (PGT21_025712, A0A5B0MVD9)
  pyruvate + ATP = phosphoenolpyruvate + ADP + H(+) [RHEA:18157]

Not placed at a step:
Other members. Genes: GLK1_1 (PGT21_019221, A0A5B0MCA2), GLK1_2 (PGT21_019610, A0A5B0MKL4)
